Cholesterol metabolism - Bos mutus (wild yak)
KEGG pathway bom04979
Organism: Bos mutus (wild yak) (Eukaryotes > Animals > Mammals > Artiodactyla)
The steps and any description are KEGG's general ones. This genome's genes are matched to them by orthology.
Class: Organismal Systems > Digestive system

Interactions and regulation (reference wiring, genes placed by orthology)
* Key: -> activation, -| inhibition, => induced expression, =| repressed expression, --- binding, -+- dissociation, ..> indirect effect, -/- lost interaction, ... state change.
* APOC2 -> LPL
* ABCA1 --- APOA1
* APOA1 -> LCAT
* APOH -> LPL
* ANGPTL8 -> ANGPTL3/ANGPTL4
* ANGPTL3/ANGPTL4 -| LPL
* APOA1 --- ABCA1
* APOB --- SORT1; LDLR
* LDLRAP1 --- LDLR
* APOE --- LRP1/LRP2
* LRPAP1 -| LRP1/LRP2
* MYLIP ubiquitinates LDLR
* STARD3 --- VAPA/VAPB/102282065 [VAPB]
* NPC1 --- OSBPL5
* STARD3 --- VDAC1 group (VDAC1, VDAC2, VDAC3, 102276673 [VDAC1])
* VDAC1 group --- TSPO
* TSPO --- VDAC1 group
* VDAC1 group --- STAR
* SORT1 --- APOB

Genes
* CYP27A1 (102275770): sterol 26-hydroxylase, mitochondrial [K00488; EC 1.14.15.15]
* CYP7A1 (102279131): cholesterol 7-alpha-monooxygenase [K00489; EC 1.14.14.23]
* SOAT1 (102266586): sterol O-acyltransferase 1 [K00637; EC 2.3.1.26]
* SOAT2 (102286882): sterol O-acyltransferase 2 [K00637; EC 2.3.1.26]
* LCAT (102264672): lecithin-cholesterol acyltransferase [K00650; EC 2.3.1.43]
* LIPA (102271904): lipase A, lysosomal acid type [K01052; EC 3.1.1.13]
* LPL (102266770): lipoprotein lipase [K01059; EC 3.1.1.34]
* APOE (102276000): apolipoprotein E [K04524]
* LRP1 (102287547): LDL receptor related protein 1 [K04550]
* ABCA1 (102280059): ATP binding cassette subfamily A member 1 [K05641]
* ABCB11 (102274705): ATP binding cassette subfamily B member 11 [K05664]
* ABCG5 (102275299): ATP binding cassette subfamily G member 5 [K05683]
* ABCG8 (102286592): ATP binding cassette subfamily G member 8 [K05684]
* TSPO (102286264): translocator protein [K05770]
* VDAC1 (102266916): non-selective voltage-gated ion channel VDAC1 [K05862]
* 102276673: voltage-dependent anion channel protein 1 [K05862]
* VAPA (102273923): VAMP associated protein A [K06096]
* LRP2 (102280535): LDL receptor related protein 2 [K06233]
* 102266138: platelet glycoprotein 4 [K06259]
* 102266632: platelet glycoprotein 4 [K06259]
* APOA1 (102285163): apolipoprotein A1 [K08757]
* APOA1 (106700899): apolipoprotein A-I [K08757]
* APOA2 (102274726): apolipoprotein A2 [K08758]
* APOA4 (102283771): apolipoprotein A-IV [K08760]
* PLTP (102280310): phospholipid transfer protein [K08761]
* ANGPTL4 (102274542): angiopoietin like 4 [K08767]
* MYLIP (102265899): myosin regulatory light chain interacting protein [K10637; EC 2.3.2.27]
* VAPB (102275175): VAMP associated protein B and C [K10707]
* 102282065: vesicle-associated membrane protein-associated protein B-like [K10707]
* NPC1 (102281634): NPC intracellular cholesterol transporter 1 [K12385]
* SORT1 (102287024): sortilin [K12388]
* LDLR (102268224): low density lipoprotein receptor [K12473]
* LDLRAP1 (102264668): low density lipoprotein receptor adaptor protein 1 [K12474]
* NPC2 (102271732): NPC intracellular cholesterol transporter 2 [K13443]
* SCARB1 (102284449): scavenger receptor class B member 1 [K13885]
* NCEH1 (102287389): neutral cholesterol ester hydrolase 1 [K14349; EC 3.1.1.-]
* APOB (102280402): apolipoprotein B [K14462]
* VDAC2 (102281314): voltage-dependent anion-selective channel protein 2 [K15040]
* VDAC3 (102280707): voltage-dependent anion-selective channel protein 3 [K15041]
* STAR (102277345): steroidogenic acute regulatory protein [K16931]
* APOH (102276189): apolipoprotein H [K17305]
* OSBPL5 (102280894): oxysterol binding protein like 5 [K20464]
* LIPC (102285129): lipase C, hepatic type [K22283; EC 3.1.1.3]
* LIPG (102269588): lipase G, endothelial type [K22284; EC 3.1.1.3]
* APOC2 (102276574): apolipoprotein C-II [K22287]
* ANGPTL3 (102274959): angiopoietin-like 3 [K22288]
* ANGPTL8 (102267376): angiopoietin-like 8 [K22289]
* LRPAP1 (102285248): alpha-2-macroglobulin receptor-associated protein [K22290]
* STARD3 (102266461): StAR-related lipid transfer protein 3 [K22291]
